# RNA polymerase - Streptomyces camelliae
KEGG pathway scaj03020
Organism: Streptomyces camelliae (Prokaryotes > Bacteria > Actinomycetota > Streptomyces)
The steps and any description are KEGG's general ones. This genome's genes are matched to them by orthology.
Class: Genetic Information Processing > Transcription

Genes
  O1G22_16910: DNA-directed RNA polymerase subunit alpha [K03040; EC 2.7.7.6]
  O1G22_20070: DNA-directed RNA polymerase subunit alpha [K03040; EC 2.7.7.6]
  rpoB (O1G22_17190): (GenBank) DNA-directed RNA polymerase subunit beta [K03043; EC 2.7.7.6]
  O1G22_17185: DNA-directed RNA polymerase subunit beta' [K03046; EC 2.7.7.6]
  rpoZ (O1G22_34410): (GenBank) DNA-directed RNA polymerase subunit omega [K03060; EC 2.7.7.6]
